# Integrated stress response (ISR) signaling pathway - Brachypodium distachyon (stiff brome)
KEGG pathway bdi04156
Organism: Brachypodium distachyon (stiff brome) (Eukaryotes > Plants > Monocots > Grass family)
Projected from a reference pathway through KEGG orthologs, so not all of it need apply to this organism.
Class: Cellular Processes > Cell growth and death

Genes
- 100821962: heat shock 70 kDa protein BIP5 [K09490; EC 5.6.1.10]
- 100822270: heat shock 70 kDa protein BIP5 [K09490; EC 5.6.1.10]
- 100837975: heat shock 70 kDa protein BIP5 [K09490; EC 5.6.1.10]
- 100839127: heat shock 70 kDa protein BIP4 isoform X1 [K09490; EC 5.6.1.10]
- 100841864: heat shock 70 kDa protein BIP1 [K09490; EC 5.6.1.10]
- 100842172: heat shock 70 kDa protein BIP4 [K09490; EC 5.6.1.10]
- 100838960: eIF-2-alpha kinase GCN2 isoform X1 [K16196; EC 2.7.11.1]
- 100825271: autophagy-related protein 8A [K08341]
- 100827349: autophagy-related protein 8C [K08341]
- 100844130: autophagy-related protein 8D [K08341]
- 100846310: autophagy-related protein 8C [K08341]
- 100824256: heat shock protein 82 [K04079]
- 100838713: heat shock protein 81-1 [K04079]
- 100840035: heat shock protein 81-1 [K04079]
- 100840543: heat shock protein 81-1 [K04079]
- 100844749: lon protease homolog, mitochondrial [K08675; EC 3.4.21.53]
- 100823707: eukaryotic translation initiation factor 2 subunit alpha homolog [K03237]
- 100842622: eukaryotic translation initiation factor 2 subunit alpha homolog [K03237]
- 100827004: eukaryotic translation initiation factor 2 subunit beta [K03238]
- 100834891: eukaryotic translation initiation factor 2 subunit 3-like isoform X1 [K03242]
- 100837926: eukaryotic translation initiation factor 2 subunit gamma [K03242]
- 100824322: translation initiation factor eIF-2B subunit alpha [K03239]
- 100826572: translation initiation factor eIF-2B subunit beta isoform X1 [K03754]
- 100841253: translation initiation factor eIF-2B subunit gamma [K03241]
- 100824770: translation initiation factor eIF-2B subunit delta [K03680]
- 100823064: translation initiation factor eIF-2B subunit epsilon isoform X1 [K03240]
- trnI (6439813): tRNA-Ile [K14230]
- trnI (6439827): tRNA-Ile [K14230]
- trnfM (6439851): tRNA-Met [K14230]
- trnM (6439876): tRNA-Met [K14230]
- 100821631: serine/threonine-protein phosphatase PP1 isoform X2 [K06269; EC 3.1.3.16]
- 100822417: serine/threonine-protein phosphatase PP1 [K06269; EC 3.1.3.16]
- 100827362: serine/threonine-protein phosphatase alpha-3 isoform [K06269; EC 3.1.3.16]
- 100829796: serine/threonine-protein phosphatase PP1 [K06269; EC 3.1.3.16]
- 100836069: serine/threonine-protein phosphatase PP1 [K06269; EC 3.1.3.16]
- 100838096: serine/threonine-protein phosphatase PP1 [K06269; EC 3.1.3.16]
- 100839636: serine/threonine-protein phosphatase PP1 [K06269; EC 3.1.3.16]
- 100841528: serine/threonine-protein phosphatase PP1 [K06269; EC 3.1.3.16]
- 100823431: uncharacterized protein LOC100823431 isoform X3 [K04043]
- 100823475: heat shock 70 kDa protein, mitochondrial [K04043]
- 100824568: heat shock 70 kDa protein, mitochondrial [K04043]
- 100827114: heat shock 70 kDa protein, mitochondrial [K04043]
- 100825736: chaperonin CPN60-1, mitochondrial [K04077; EC 5.6.1.7]
- 100825912: chaperonin CPN60-like 2, mitochondrial [K04077; EC 5.6.1.7]
- 100827537: chaperonin 60 subunit beta 4, chloroplastic [K04077; EC 5.6.1.7]
- 100833521: chaperonin CPN60-1, mitochondrial [K04077; EC 5.6.1.7]
- 100837414: ruBisCO large subunit-binding protein subunit beta, chloroplastic [K04077; EC 5.6.1.7]
- 100841466: ruBisCO large subunit-binding protein subunit alpha isoform X1 [K04077; EC 5.6.1.7]
- 100842360: ruBisCO large subunit-binding protein subunit beta, chloroplastic [K04077; EC 5.6.1.7]
- 100846575: ruBisCO large subunit-binding protein subunit alpha, chloroplastic [K04077; EC 5.6.1.7]
- 100835842: serine/threonine-protein kinase TOR isoform X1 [K07203; EC 2.7.11.1]
- 100844309: regulatory-associated protein of TOR 2 isoform X2 [K07204]
- 100830609: protein LST8 homolog isoform X1 [K08266]
- 100834424: telomere length regulation protein TEL2 homolog [K11137]
- 100825524: uncharacterized protein LOC100825524 isoform X4 [K20403]
